MapMan bin: Cytoskeleton organisation > microtubular network > Kinesin microtubule-based motor protein activities > motor protein (Kinesin-U)
Species: Cucumis sativus L.
Database: MapMan bin assignment (PLAZA 5.0)
Identifier: 20.1.3.13
Parent bin: Cytoskeleton organisation > microtubular network > Kinesin microtubule-based motor protein activities

Genes assigned to this bin (3):
- CsaV3_3G009580
- CsaV3_5G003600
- CsaV3_6G036700
